L-phenylalanine biosynthesis in Aestuariibaculum marinum

Class: Amino-acid biosynthesis. Proteins placed by automatic annotation (unreviewed entries).

Sub-pathway: phenylpyruvate from prephenate
Step 1 of 1: prephenate dehydratase (EC 4.2.1.51). Genes: ICJ85_11670 (A0A8J6Q6Z8)
  prephenate + H(+) = 3-phenylpyruvate + CO2 + H2O [RHEA:21648]
